EMBL GEMs Desulfosporosinus acidiphilus SJ4, a genome-scale metabolic model of Desulfosporosinus acidiphilus SJ4: subsystems with one or two reactions
The model file names no subsystems; reactions are grouped by the subsystem or pathway that their identifiers have in BiGG, VMH, KEGG or MetaCyc, so a group may be only a fragment of its pathway.

Benzoate degradation
1. 3-oxoadipyl-CoA thiolase, EC 2.3.1.174
   CoA + 3-Oxoadipyl-CoA -> Acetyl-CoA + Succinyl-CoA  (cytosol)
   Genes: WP_014825774.1 or WP_014826230.1 or WP_014827829.1

Aminosugars metabolism
1. Phosphoacetylglucosamine mutase, EC 5.4.2.3
   N-Acetyl-D-glucosamine 6-phosphate <-> N-Acetyl-D-glucosamine 1-phosphate  (cytosol)
   Genes: WP_014825711.1

Propanoate metabolism
1. Acetyl-CoA synthase (propionate), EC 6.2.1.17
   ATP + CoA + Propionate (n-C3:0) -> AMP + Propanoyl-CoA + Diphosphate  (cytosol)
   Genes: WP_014826842.1
2. Propionyl-CoA carboxylase, EC 6.4.1.3
   ATP + Bicarbonate + Propanoyl-CoA -> ADP + H+ + (S)-Methylmalonyl-CoA + Phosphate  (cytosol)
   Genes: WP_014826878.1 or WP_014827115.1 or (WP_014826878.1 and WP_014827118.1)

Nucleotides
1. Adenylate kinase (d form)
   DAMP + DATP <-> 2 DADP  (cytosol)
   Genes: WP_014825590.1
2. Sulfate adenylyltransferase, EC 2.7.7.4
   ATP + H+ + Sulfate -> Adenosine 5'-phosphosulfate + Diphosphate  (cytosol)
   Genes: WP_041276055.1

Thiamine metabolism
1. 4 amino 5 hydroxymethyl 2 methylpyrimidine synthetase
   5-amino-1-(5-phospho-D-ribosyl)imidazole + 2 H+ -> 4-Amino-5-hydroxymethyl-2-methylpyrimidine + Glycolaldehyde + Phosphate  (cytosol)
   Genes: WP_014827453.1

IMP Biosynthesis
1. Phosphoribosylaminoimidazole carboxylase, EC 4.1.1.21
   5-amino-1-(5-phospho-D-ribosyl)imidazole + CO2 <-> 5-amino-1-(5-phospho-D-ribosyl)imidazole-4-carboxylate + H+  (cytosol)
   Genes: WP_014825931.1

Glycerolipid metabolism
1. Alcohol dehydrogenase  glycerol  NADP, EC 1.1.1.72
   D-Glyceraldehyde + H+ + NADPH -> Glycerol + NADP+  (cytosol)
   Genes: WP_014828573.1
2. D-Glyceraldehyde dehydrogenase, EC 1.2.1.3
   D-Glyceraldehyde + H2O + NAD+ -> (R)-Glycerate + 2 H+ + NADH  (cytosol)
   Genes: WP_014828460.1

Tryptophan metabolism
1. Aldehyde dehydrogenase (indole-3-acetaldehyde, NAD), EC 1.2.1.3
   H2O + NAD+ + Indole 3 acetaldehyde -> 2 H+ + NADH + Indole 3 acetate  (cytosol)
   Genes: WP_014828460.1
2. Tryptophan transaminase, EC 2.6.1.27
   2-Oxoglutarate + L-Tryptophan <-> L-Glutamate + Indolepyruvate  (cytosol)
   Genes: WP_014826001.1 or WP_014826750.1 or WP_014827159.1 or WP_014827366.1 or WP_014827367.1

Purine metabolism
1. Allantoin transport in via proton symport
   Allantoin [extracellular space] + H+ [extracellular space] <-> Allantoin [cytosol] + H+ [cytosol]
   Genes: WP_014825883.1
2. Nucleoside diphosphate kinase  ATPIDP, EC 2.7.4.6
   ATP + IDP -> ADP + ITP  (cytosol)
   Genes: WP_014825209.1

Phenylalanine, tyrosine and tryptophan biosynthesis
1. Anthranilate synthase 2, EC 4.1.3.27
   Chorismate + Ammonium -> Anthranilate + H+ + H2O + Pyruvate  (cytosol)
   Genes: WP_014825914.1 and WP_014825915.1

Alanine, aspartate and glutamate metabolism
1. Aspartate 4-decarboxylase, EC 4.1.1.12
   L-Aspartate + H+ -> L-Alanine + CO2  (cytosol)
   Genes: WP_041276279.1
2. Serine-pyruvate aminotransferase, EC 2.6.1.51
   Pyruvate + L-Serine <-> L-Alanine + Hydroxypyruvate  (cytosol)
   Genes: WP_014827554.1

Glycine, serine and threonine metabolism
1. Betaine-aldehyde dehydrogenase, EC 1.2.1.8
   Betaine aldehyde + H2O + NAD+ -> Glycine betaine + 2 H+ + NADH  (cytosol)
   Genes: WP_014827610.1
2. Glycine-cleavage complex, EC 1.4.4.2
   Glycine + H+ + Lipoylprotein -> CO2 + S Aminomethyldihydrolipoylprotein  (cytosol)

Alternate Carbon and Nitrogen source, Amines and Polyamines Metabolism
1. Betaine-aldehyde dehydrogenase, EC 1.2.1.8
   Betaine aldehyde + H2O + NADP+ -> Glycine betaine + 2 H+ + NADPH  (cytosol)
   Genes: WP_014827610.1

Cellulose Metabolism
1. Cellobiose phosphorylase, EC 2.4.1.20
   Phosphate + Cellobiose <-> D-Glucose 1-phosphate + D-Glucose  (cytosol)
   Genes: WP_014827920.1

Other Amino Acid Metabolism
1. Choline dehydrogenase, EC 1.1.1.1
   Choline + NAD+ -> Betaine aldehyde + H+ + NADH  (cytosol)
   Genes: WP_014828461.1

cyanophycin metabolism
1. Cyanophycinase
   2 H2O + Cyanophycin (multi-Larginyl-poli [L--aspartic acid]) polimer (n+2) -> L-Arginine + L-Aspartate + Cyanophycin (multi-Larginyl-poli [L--aspartic acid]) polimer (n)  (cytosol)
   Genes: WP_014825181.1
2. Cyanophycin sinthetase
   L-Arginine + L-Aspartate + 2 ATP + Cyanophycin (multi-Larginyl-poli [L--aspartic acid]) polimer (n) -> 2 ADP + 2 H+ + 2 Phosphate + Cyanophycin (multi-Larginyl-poli [L--aspartic acid]) polimer (n+2)  (cytosol)
   Genes: WP_014825182.1

Membrane bioenergetics
1. Menaquinol oxidase  71 protons
   2 H+ [cytosol] + 0.5 O2 [cytosol] + Menaquinol 7 [cytosol] -> H2O [cytosol] + 2 H+ [extracellular space] + Menaquinone 7 [cytosol]
   Genes: WP_014827316.1 and WP_014827317.1

Folate biosynthesis
1. Dihydroneopterin aldolase
   Dihydroneopterin -> Glycolaldehyde + 2 Amino 4 hydroxy 6 hydroxymethyl 7 8 dihydropteridine  (cytosol)
   Genes: WP_014825214.1 or WP_014825215.1
2. Dihydropteroate synthase
   4-Aminobenzoate + 2 Amino 4 hydroxy 6 hydroxymethyl 7 8 dihydropteridine -> Dihydropteroate + H2O  (cytosol)
   Genes: WP_014825213.1

Methane metabolism
1. Formate dehydrogenase, EC 1.2.1.2
   Formate + NAD+ -> CO2 + NADH  (cytosol)
   Genes: WP_014825851.1 and WP_014826745.1

Wood Ljungadhl Pathway
1. Formate Dehydrogenase(Ferredoxin dependent)
   CO2 + H+ + Ferredoxin (reduced form 4:2) -> Formate + Ferredoxin (oxidized form 4:2)  (cytosol)
   Genes: WP_014825849.1
2. 5,10-methylenetetrahydrofolate reductase (Ferredoxin) Electron bifurcating
   H+ + 5,10-Methylenetetrahydrofolate + 2 NADH + Ferredoxin (oxidized form 4:2) <-> 5-Methyltetrahydrofolate + 2 NAD+ + Ferredoxin (reduced form 4:2)  (cytosol)
   Genes: WP_014827467.1 and WP_014827468.1

One carbon pool by folate
1. Glycine cleavage complex, EC 2.1.2.10
   5,6,7,8-Tetrahydrofolate + S Aminomethyldihydrolipoylprotein -> 5,10-Methylenetetrahydrofolate + Ammonium + Dihydrolipolprotein  (cytosol)
   Genes: WP_014828603.1

Glyoxylate Metabolism
1. Glycerate kinase, EC 2.7.1.31
   ATP + (R)-Glycerate -> 3-Phospho-D-glycerate + ADP + H+  (cytosol)
   Genes: WP_014828090.1

Glyoxylate and dicarboxylate metabolism
1. Glycolate oxidase, EC 1.1.3.15
   Glycolate + O2 -> Glyoxylate + Hydrogen peroxide  (cytosol)
   Genes: WP_014826788.1 or WP_014827087.1
2. Serine-glyoxilate aminotransferase, EC 2.6.1.45
   Glyoxylate + L-Serine <-> Glycine + Hydroxypyruvate  (cytosol)
   Genes: WP_014827554.1

Nitrite metabolism
1. Hydroxylamine reductase, EC 1.7.99.1
   2 H+ + NADH + Hydroxylamine -> H2O + NAD+ + Ammonium  (cytosol)
   Genes: WP_014829301.1

Glycine, serine, alanine, and threonine metabolism
1. HSDx, EC 1.1.1.3
   L-Homoserine + NAD+ <-> L-Aspartate 4-semialdehyde + H+ + NADH  (cytosol)
   Genes: WP_014828142.1
2. Threonine aldolase, EC 4.1.2.5
   L-Threonine -> Acetaldehyde + Glycine  (cytosol)
   Genes: WP_014825532.1

Citrate cycle (TCA cycle)
1. Isocitrate dehydrogenase (NAD), EC 1.1.1.41
   Isocitrate + NAD+ <-> 2-Oxoglutarate + CO2 + NADH  (cytosol)
   Genes: WP_014826255.1

Fatty acid elongation
1. B-ketoacyl synthetase (palmitate, n-C16:0), EC 2.3.1.85
   Acetyl-CoA + 20 H+ + 7 Malonyl-CoA + 14 NADPH -> 7 CO2 + 8 CoA + 6 H2O + Hexadecanoate (n-C16:0) + 14 NADP+  (cytosol)
   Genes: WP_014828521.1 and WP_014828527.1

Starch and sucrose metabolism
1. Alpha glucosidase, EC 3.2.1.20
   H2O + Maltose -> 2 D-Glucose  (cytosol)
   Genes: WP_014825724.1

Fructose and mannose metabolism
1. Mannose 1 phosphate guanylyltransferase, EC 2.7.7.13
   GTP + H+ + D-Mannose 1-phosphate -> GDP-D-mannose + Diphosphate  (cytosol)
   Genes: WP_014825686.1
2. D sorbitol dehydrogenase  D fructose producing, EC 1.1.1.15
   NAD+ + D-Sorbitol -> D-Fructose + H+ + NADH  (cytosol)

Photosynthesis
1. Mehler reaction, EC 1.6.3.2
   H+ + NADPH + 0.5 O2 -> H2O + NADP+  (cytosol)
   Genes: WP_014826744.1

Nicotinate and nicotinamide metabolism
1. NAPRTase, EC 2.4.2.11
   H+ + Nicotinate + 5-Phospho-alpha-D-ribose 1-diphosphate -> Nicotinate D-ribonucleotide + Diphosphate  (cytosol)
   Genes: WP_014825618.1

Biomass and maintenance functions
1. Nucleoside-triphosphatase (ATP), EC 3.6.4.9
   ATP + H2O -> ADP + H+ + Phosphate  (cytosol)
   Genes: WP_014825208.1 or WP_014828546.1 or WP_014828863.1
2. ATP maintenance requirement, EC 3.6.1.15, 3.6.1.3, 3.6.1.5
   ATP + H2O -> ADP + H+ + Phosphate  (cytosol)
   Genes: none (spontaneous)

Nitrate Reduction Pathway
1. Nitrite Reductase (hydroxylamine forming)
   5 H+ + Nitrite + 2 Ferredoxin (reduced form 4:2) -> H2O + 2 Ferredoxin (oxidized form 4:2) + Hydroxylamine  (cytosol)
   Genes: WP_014825485.1 and WP_014825486.1 and WP_014825487.1

TCA cycle
1. Pyruvate carboxylase, EC 6.4.1.1
   ATP + Bicarbonate + Pyruvate -> ADP + H+ + Oxaloacetate + Phosphate  (cytosol)
   Genes: WP_014825511.1 or WP_014827140.1 or (WP_014828230.1 and WP_041276566.1)
2. Pyruvate dehydrogenase (dihydrolipoamide dehydrogenase) reversible, EC 1.8.1.4
   NAD+ + Dihydrolipoamide -> H+ + NADH + Lipoamide  (cytosol)
   Genes: WP_014828635.1

Gluconeogenesis
1. Pyruvate dehydrogenase (lipoamide), EC 1.2.4.1
   H+ + Pyruvate + Lipoamide -> CO2 + S-Acetyldihydrolipoamide  (cytosol)
   Genes: WP_014828635.1
2. Pyruvate dehydrogenase (dihydrolipoamide) reversible, EC 2.3.1.12
   CoA + S-Acetyldihydrolipoamide <-> Acetyl-CoA + Dihydrolipoamide  (cytosol)

Fatty Acid Metabolism
1. PLIPA1E160, EC 3.1.1.32
   H2O + Phosphatidylethanolamine (dihexadecanoyl, n-C16:0) -> 2-Acyl-sn-glycero-3-phosphoethanolamine (n-C16:0) + H+ + Hexadecanoate (n-C16:0)  (cytosol)
2. PLIPA1E180, EC 3.1.1.32
   H2O + Phosphatidylethanolamine (dioctadecanoyl, n-C18:0) -> 2-Acyl-sn-glycero-3-phosphoethanolamine (n-C18:0) + H+ + Octadecanoate (n-C18:0)  (cytosol)

Raffinose Metabolism
1. Raffinose hydrolyzing enzyme, EC 3.2.1.26
   H2O + Raffinose -> D-Fructose + Melibiose  (cytosol)
   Genes: WP_014827162.1

Alternate Carbon source
1. Raffinose hydrolase, EC 3.2.1.26
   H2O + Raffinose -> D-Fructose + Melibiose  (periplasm)
   Genes: WP_014827162.1

Pentose and glucuronate interconversions
1. RBK Dr, EC 2.7.1.16, 2.7.1.47
   ATP + D-Ribulose -> ADP + H+ + D-Ribulose 5-phosphate  (cytosol)
   Genes: WP_014826096.1

PEP-dependent transporter
1. D-sorbitol transport via PEP:Pyr PTS
   Phosphoenolpyruvate [cytosol] + D-Sorbitol [extracellular space] -> Pyruvate [cytosol] + D-Sorbitol 6-phosphate [cytosol]

Secondary transporters
1. D sorbitol transport in via proton symport
   H+ [extracellular space] + D-Sorbitol [extracellular space] -> H+ [cytosol] + D-Sorbitol [cytosol]
   Genes: WP_014827735.1

Glycogen and sucrose metabolism
1. Sucrose-phosphate phosphatase, EC 3.1.3.24
   H2O + Sucrose 6-phosphate -> Phosphate + Sucrose  (cytosol)

SUCC transport
1. Succinate transport via ABC system
   ATP [cytosol] + H2O [cytosol] + Succinate [extracellular space] -> ADP [cytosol] + H+ [cytosol] + Phosphate [cytosol] + Succinate [cytosol]
   Genes: WP_014826187.1

Lipopolysaccharide biosynthesis
1. DTDP-4-dehydrorhamnose reductase, EC 1.1.1.133
   DTDP-L-rhamnose + NADP+ <-> DTDP-4-dehydro-6-deoxy-L-mannose + H+ + NADPH  (cytosol)
   Genes: WP_014829122.1

Cofactor and Prosthetic Group Metabolism
1. Hydrogen peroxide reductase (thioredoxin), EC 1.11.1.16
   Hydrogen peroxide + Reduced thioredoxin -> 2 H2O + Oxidized thioredoxin  (cytosol)
   Genes: WP_014825377.1 and WP_014828340.1

ATP-driven transport
1. L-threonine transport via ABC system
   ATP [cytosol] + H2O [cytosol] + L-Threonine [extracellular space] -> ADP [cytosol] + H+ [cytosol] + Phosphate [cytosol] + L-Threonine [cytosol]
   Genes: (WP_014826208.1 and WP_014826210.1 and WP_014826211.1 and WP_014827639.1 and WP_041276301.1) or (WP_014826212.1 and WP_014829513.1 and WP_014829514.1 and WP_014829515.1 and WP_049804152.1)

Aminosugar metabolism
1. UDP-N-acetyl-D-glucosamine 2-epimerase (Hydrolysis), EC 5.1.3.7
   H2O + UDP-N-acetyl-D-glucosamine -> N-Acetyl-D-mannosamine + H+ + UDP  (cytosol)
   Genes: WP_014829268.1 or WP_041276233.1 or WP_083845695.1